A KEGG organism pathway
Organism: Melitaea cinxia (Glanville fritillary) (Eukaryotes > Animals > Insects > Lepidoptera)
Genes are placed on KEGG's reference pathway by orthology. The organism may not use every step.

[Reaction sequence 1]
(1) L-Ornithine <=> L-Glutamate 5-semialdehyde. L-Ornithine + 2-Oxoglutarate <=> L-Glutamate 5-semialdehyde + L-Glutamate (R00667, EC 2.6.1.13). Catalysed by ornithine--oxo-acid transaminase: Oat (123654199).
(2) L-Glutamate 5-semialdehyde <=> (S)-1-Pyrroline-5-carboxylate. L-Glutamate 5-semialdehyde <=> (S)-1-Pyrroline-5-carboxylate + H2O (R03314). Non-enzymatic.
(3) (S)-1-Pyrroline-5-carboxylate <=> L-Proline. L-Proline + NAD+ <=> (S)-1-Pyrroline-5-carboxylate + NADH + H+ (R01248, EC 1.5.1.2). Catalysed by pyrroline-5-carboxylate reductase: P5cr (123657828), P5cr-2 (123666512). Alternatively: L-Proline + NADP+ <=> (S)-1-Pyrroline-5-carboxylate + NADPH + H+ (R01251, EC 1.5.1.2). Catalysed by pyrroline-5-carboxylate reductase: P5cr, P5cr-2.
(4) L-Proline => (S)-1-Pyrroline-5-carboxylate. L-Proline + Quinone <=> (S)-1-Pyrroline-5-carboxylate + Hydroquinone (R01253, EC 1.5.5.2). Catalysed by proline dehydrogenase: slgA (123663484).

[Reaction sequence 2]
(1) L-Glutamate => L-Glutamyl 5-phosphate. ATP + L-Glutamate <=> ADP + L-Glutamyl 5-phosphate (R00239, EC 2.7.2.11). Catalysed by delta-1-pyrroline-5-carboxylate synthetase: P5CS (123658339).
(2) L-Glutamyl 5-phosphate => L-Glutamate 5-semialdehyde. L-Glutamate 5-semialdehyde + Orthophosphate + NADP+ <=> L-Glutamyl 5-phosphate + NADPH + H+ (R03313, EC 1.2.1.41). Catalysed by delta-1-pyrroline-5-carboxylate synthetase: P5CS.
(3) L-Glutamate 5-semialdehyde <=> (S)-1-Pyrroline-5-carboxylate. L-Glutamate 5-semialdehyde <=> (S)-1-Pyrroline-5-carboxylate + H2O (R03314). Non-enzymatic.
(4) (S)-1-Pyrroline-5-carboxylate <=> L-Proline. Reaction R01251 (P5cr, P5cr-2), as in step 3 of reaction sequence 1.

[Reaction sequence 3]
(1) L-Arginine => L-Ornithine. L-Arginine + H2O <=> L-Ornithine + Urea (R00551, EC 3.5.3.1). Catalysed by arginase: arg (123665125).
(2) L-Ornithine => Putrescine. L-Ornithine <=> Putrescine + CO2 (R00670, EC 4.1.1.17). Catalysed by ornithine decarboxylase: 123665425, 123670187, 123670514.

[Reaction sequence 4 (genes listed for only part of it)]
(1) L-Arginine => Agmatine. Reaction R00566. No gene is listed for this step.
(2) Agmatine => Putrescine. Reaction R01157. No gene is listed for this step.
(3) New starting compound: S-Adenosyl-L-methionine => S-Adenosylmethioninamine. S-Adenosyl-L-methionine + H+ <=> S-Adenosylmethioninamine + CO2 (R00178, EC 4.1.1.50). Catalysed by S-adenosylmethionine decarboxylase: SamDC (123660515).
(4) S-Adenosylmethioninamine + Putrescine => Spermidine. S-Adenosylmethioninamine + Putrescine <=> 5'-Methylthioadenosine + Spermidine (R01920, EC 2.5.1.16). Catalysed by spermidine synthase: SpdS (123655920).

[Further reactions]
- N4-Acetylaminobutanal => 4-Acetamidobutanoate. N4-Acetylaminobutanal + NAD+ + H2O <=> 4-Acetamidobutanoate + NADH + H+ (R05050, EC 1.2.1.3). Catalysed by aldehyde dehydrogenase (NAD+): 123655505, 123655506, 123655507, Aldh (123659319); aldehyde dehydrogenase family 7 member A1: Aldh7A1 (123653431).
- L-Glutamate 5-semialdehyde => L-Glutamate. L-Glutamate 5-semialdehyde + NADP+ + H2O <=> L-Glutamate + NADPH + H+ (R13148, EC 1.2.1.88). Catalysed by 1-pyrroline-5-carboxylate dehydrogenase: P5CDh1 (123666721).
- L-Arginine => L-Arginine phosphate. ATP + L-Arginine <=> ADP + L-Arginine phosphate (R00554, EC 2.7.3.3). Catalysed by arginine kinase: AK (123657953).
- L-Arginine => N(omega)-Hydroxyarginine. L-Arginine + Oxygen + NADPH + H+ <=> N(omega)-Hydroxyarginine + NADP+ + H2O (R00558, EC 1.14.13.39). Catalysed by nitric-oxide synthase, brain: Nos (123653672), NOS1 (123653673).
- N(omega)-Hydroxyarginine => Nitric oxide. NADPH + 2 N(omega)-Hydroxyarginine + 2 Oxygen + H+ <=> NADP+ + 2 Nitric oxide + 2 L-Citrulline + 2 H2O (R00111, EC 1.14.13.39). Catalysed by nitric-oxide synthase, brain: Nos, NOS1.
- 4-Aminobutanoate => Homocarnosine. Homocarnosine + H2O <=> 4-Aminobutanoate + L-Histidine (R01992, EC 3.4.13.18). Catalysed by cytosolic nonspecific dipeptidase: Cndp2 (123664955).
- 4-Aminobutyraldehyde => 4-Aminobutanoate. 4-Aminobutyraldehyde + NADP+ + H2O <=> 4-Aminobutanoate + NADPH + H+ (R01986, EC 1.2.1.3). Catalysed by aldehyde dehydrogenase (NAD+): 123655505, 123655506, 123655507, Aldh; aldehyde dehydrogenase family 7 member A1: Aldh7A1.
- 4-Aminobutyraldehyde => 4-Aminobutanoate. 4-Aminobutyraldehyde + NAD+ + H2O <=> 4-Aminobutanoate + NADH + H+ (R02549, EC 1.2.1.3). Catalysed by aldehyde dehydrogenase (NAD+): 123655505, 123655506, 123655507, Aldh; aldehyde dehydrogenase family 7 member A1: Aldh7A1.
- Putrescine => N-Acetylputrescine. Acetyl-CoA + Putrescine <=> CoA + N-Acetylputrescine (R01154, EC 2.3.1.57). Catalysed by diamine N-acetyltransferase: 123659548.
- S-Adenosylmethioninamine + Spermidine => Spermine. S-Adenosylmethioninamine + Spermidine <=> 5'-Methylthioadenosine + Spermine (R02869, EC 2.5.1.22). Catalysed by spermine synthase: Sms (123654176).
- Spermine => Spermidine. Spermine + Oxygen + H2O <=> Spermidine + 3-Aminopropanal + Hydrogen peroxide (R09076, EC 1.5.3.16). Catalysed by spermine oxidase: 123658387, 123669743.
- L-Glutamate 5-semialdehyde => L-Glutamate. L-Glutamate 5-semialdehyde + NAD+ + H2O <=> L-Glutamate + NADH + H+ (R00245, EC 1.2.1.88). Catalysed by 1-pyrroline-5-carboxylate dehydrogenase: P5CDh1.
- (S)-1-Pyrroline-5-carboxylate => L-Glutamate. (S)-1-Pyrroline-5-carboxylate + NAD+ + 2 H2O <=> L-Glutamate + NADH + H+ (R00707, EC 1.2.1.88). Catalysed by 1-pyrroline-5-carboxylate dehydrogenase: P5CDh1.
- L-Proline => Hydroxyproline. L-Proline + 2-Oxoglutarate + Oxygen <=> Hydroxyproline + Succinate + CO2 (R01252, EC 1.14.11.2). Catalysed by prolyl 4-hydroxylase: PH4alphaEFB (123655543).
- L-1-Pyrroline-3-hydroxy-5-carboxylate => Hydroxyproline. Hydroxyproline + NAD+ <=> L-1-Pyrroline-3-hydroxy-5-carboxylate + NADH + H+ (R03291, EC 1.5.1.2). Catalysed by pyrroline-5-carboxylate reductase: P5cr, P5cr-2.
- L-1-Pyrroline-3-hydroxy-5-carboxylate => Hydroxyproline. Hydroxyproline + NADP+ <=> L-1-Pyrroline-3-hydroxy-5-carboxylate + NADPH + H+ (R03293, EC 1.5.1.2). Catalysed by pyrroline-5-carboxylate reductase: P5cr, P5cr-2.
- L-4-Hydroxyglutamate semialdehyde => L-erythro-4-Hydroxyglutamate. L-erythro-4-Hydroxyglutamate + NADH + H+ <=> L-4-Hydroxyglutamate semialdehyde + NAD+ + H2O (R05051, EC 1.2.1.88). Catalysed by 1-pyrroline-5-carboxylate dehydrogenase: P5CDh1.
- L-erythro-4-Hydroxyglutamate => (4R)-4-Hydroxy-2-oxoglutarate. L-erythro-4-Hydroxyglutamate + 2-Oxoglutarate <=> (4R)-4-Hydroxy-2-oxoglutarate + L-Glutamate (R05052, EC 2.6.1.1). Catalysed by aspartate aminotransferase, cytoplasmic: Got1 (123663091); aspartate aminotransferase, mitochondrial: Got2 (123669540).
- L-1-Pyrroline-3-hydroxy-5-carboxylate => L-erythro-4-Hydroxyglutamate. L-1-Pyrroline-3-hydroxy-5-carboxylate + NAD+ + 2 H2O <=> L-erythro-4-Hydroxyglutamate + NADH + H+ (R04444, EC 1.2.1.88). Catalysed by 1-pyrroline-5-carboxylate dehydrogenase: P5CDh1.
- L-1-Pyrroline-3-hydroxy-5-carboxylate => L-erythro-4-Hydroxyglutamate. L-1-Pyrroline-3-hydroxy-5-carboxylate + NADP+ + 2 H2O <=> L-erythro-4-Hydroxyglutamate + NADPH + H+ (R04445, EC 1.2.1.88). Catalysed by 1-pyrroline-5-carboxylate dehydrogenase: P5CDh1.
- D-Proline => 1-Pyrroline-2-carboxylate. D-Proline + Oxygen <=> 1-Pyrroline-2-carboxylate + Hydrogen peroxide (R02894, EC 1.4.3.3). Catalysed by D-amino-acid oxidase: Daao2 (123659008).
- Peptide => L-Proline. Peptide + H2O <=> L-Proline + Peptide (R00135, EC 3.4.11.5). Catalysed by cytosol aminopeptidase: S-Lap (123668648).

Name of this pathway: Arginine and proline metabolism - Melitaea cinxia (Glanville fritillary)
KEGG pathway mcix00330
Class: Metabolism > Amino acid metabolism

[Modules complete in this genome]
- Polyamine biosynthesis, arginine => ornithine => putrescine (M00134)
- Proline biosynthesis, glutamate => proline (M00015)
- Proline degradation, proline => glutamate (M00970)
- Proline metabolism (M00972)
